Riboflavin biosynthesis in candidate division MSBL1 archaeon SCGC-AAA259E19

Class: Cofactor biosynthesis. Proteins placed by automatic annotation (unreviewed entries).

Sub-pathway: 2-hydroxy-3-oxobutyl phosphate from D-ribulose 5-phosphate
Step 1 of 1: 3,4-dihydroxy-2-butanone-4-phosphate synthase (EC 4.1.99.12). Genes: AKJ65_03045 (A0A133ULA7)
  D-ribulose 5-phosphate = (2S)-2-hydroxy-3-oxobutyl phosphate + formate + H(+) [RHEA:18457]

Sub-pathway: riboflavin from 2-hydroxy-3-oxobutyl phosphate and 5-amino-6-(D-ribitylamino)uracil
Step 1 of 2: 6,7-dimethyl-8-ribityllumazine synthase (EC 2.5.1.78). Genes: ribH (AKJ65_03055, A0A133UL00)
  (2S)-2-hydroxy-3-oxobutyl phosphate + 5-amino-6-(D-ribitylamino)uracil = 6,7-dimethyl-8-(1-D-ribityl)lumazine + phosphate + 2 H2O + H(+) [RHEA:26152]
Step 2 of 2: riboflavin synthase (EC 2.5.1.9). Genes: AKJ65_03050 (A0A133UL39)
  2 6,7-dimethyl-8-(1-D-ribityl)lumazine + H(+) = 5-amino-6-(D-ribitylamino)uracil + riboflavin [RHEA:20772]

Not placed at a step:
Member: 2,5-diamino-6-(ribosylamino)-4(3H)-pyrimidinone 5'-phosphate reductase (EC 1.1.1.302). Genes: AKJ65_02415 (A0A133ULN5)
  2,5-diamino-6-(1-D-ribitylamino)pyrimidin-4(3H)-one 5'-phosphate + NAD(+) = 2,5-diamino-6-(1-D-ribosylamino)pyrimidin-4(3H)-one 5'-phosphate + NADH + H(+) [RHEA:27274]
  2,5-diamino-6-(1-D-ribitylamino)pyrimidin-4(3H)-one 5'-phosphate + NADP(+) = 2,5-diamino-6-(1-D-ribosylamino)pyrimidin-4(3H)-one 5'-phosphate + NADPH + H(+) [RHEA:27278]
